Protein homeostasis > protein quality control > ER Quality Control (ERQC) machinery > calnexin/calreticulin chaperone system > CNX-CRT cycle
Oryza sativa ssp. japonica, MapMan bin assignment (PLAZA 5.0)

Identifier: 19.1.1.1.1
Parent bin: Protein homeostasis > protein quality control > ER Quality Control (ERQC) machinery > calnexin/calreticulin chaperone system
Child terms with annotated genes: Protein homeostasis > protein quality control > ER Quality Control (ERQC) machinery > calnexin/calreticulin chaperone system > CNX-CRT cycle > lectin chaperone (CNX) (1); Protein homeostasis > protein quality control > ER Quality Control (ERQC) machinery > calnexin/calreticulin chaperone system > CNX-CRT cycle > lectin chaperone (CRT) (4)

Protein homeostasis > protein quality control > ER Quality Control (ERQC) machinery > calnexin/calreticulin chaperone system > CNX-CRT cycle > lectin chaperone (CNX) (1):
LOC4335732

Protein homeostasis > protein quality control > ER Quality Control (ERQC) machinery > calnexin/calreticulin chaperone system > CNX-CRT cycle > lectin chaperone (CRT) (4):
CRO1 LOC4334675 LOC4339262 LOC9267167
